Prephenate biosynthesis in Nitrospirillum viridazoti CBAmc

Class: Metabolic intermediate biosynthesis. Proteins placed by automatic annotation (unreviewed entries).

Other members. Genes: Y958_28870 (A0A248K2B8)
